D-glycero-D-manno-heptose 7-phosphate biosynthesis in Undibacter mobilis

Class: Carbohydrate biosynthesis. Proteins placed by automatic annotation (unreviewed entries).

Sub-pathway: D-glycero-alpha-D-manno-heptose 7-phosphate and D-glycero-beta-D-manno-heptose 7-phosphate from sedoheptulose 7-phosphate
Step 1 of 1: D-sedoheptulose-7-phosphate isomerase (EC 5.3.1.28). Genes: gmhA (DXH78_00095, A0A371B6A4)
  2 D-sedoheptulose 7-phosphate = D-glycero-alpha-D-manno-heptose 7-phosphate + D-glycero-beta-D-manno-heptose 7-phosphate [RHEA:27489]
